Glycerolipid metabolism in Pseudomonas cremoricolorata
Subsystem of KBase model GCF_000759535.1, a genome-scale metabolic model of Pseudomonas cremoricolorata. It holds 3 reactions and 14 genes.
The model file names no subsystems; reactions are grouped by the subsystem or pathway that their identifiers have in BiGG, VMH, KEGG or MetaCyc, so a group may be only a fragment of its pathway.

1. ATP:glycerol 3-phosphotransferase, EC 2.7.1.30
   ATP + Glycerol <=> ADP + H+ + Glycerol-3-phosphate  (cytosol)
   Genes: LK03_RS00740

2. Glycerol:NAD+ oxidoreductase, EC 1.1.1.-, 1.1.1.1, 1.1.1.21
   NAD + Glycerol <=> NADH + H+ + D-Glyceraldehyde  (cytosol)
   Genes: LK03_RS18015 and LK03_RS16375 and LK03_RS14160

3. D-Glyceraldehyde:NAD+ oxidoreductase, EC 1.2.1.3
   H2O + NAD + D-Glyceraldehyde => NADH + 2 H+ + Glycerate  (cytosol)
   Genes: LK03_RS14505 and LK03_RS08095 and LK03_RS05430 and LK03_RS17905 and LK03_RS05955 and LK03_RS20150 and LK03_RS15780 and LK03_RS15560 and LK03_RS17765 and LK03_RS20030